Organism: Homo sapiens

Components:
1. LRRFIP1 (Leucine-rich repeat flightless-interacting protein 1, UniProt Q32MZ4)
2. TMOD3 (Tropomodulin-3, UniProt Q9NYL9)

hu.MAP: huMAP3_00179.1
Evidence: machine learning method evidence used in automatic assertion (ECO:0008004)

Complex: Predicted complex LRRFIP1-TMOD3
Complex Portal accession: CPX-17637